CTP biosynthesis via de novo pathway in Oceanospirillum multiglobuliferum

Class: Pyrimidine metabolism. Proteins placed by automatic annotation (unreviewed entries).

Sub-pathway: UDP from UMP (UMPK route)
Step 1 of 1: UMP kinase (EC 2.7.4.22). Genes: pyrH (BTE48_13310, A0A1T4RTH7)
  UMP + ATP = UDP + ADP [RHEA:24400]

Sub-pathway: CTP from UDP
Step 2 of 2: CTP synthase (glutamine hydrolyzing) (EC 6.3.4.2). Genes: pyrG (BTE48_13230, A0A1T4RU08)
  UTP + L-glutamine + ATP + H2O = CTP + L-glutamate + ADP + phosphate + 2 H(+) [RHEA:26426]
  L-glutamine + H2O = L-glutamate + NH4(+) [RHEA:15889]
  UTP + NH4(+) + ATP = CTP + ADP + phosphate + 2 H(+) [RHEA:16597]
